# 676761316 targets

Organism: Sisymbrium irio
Source: PlantRegMap
Method: promoter scan with the factor's binding motif, no further support

Genes with the motif in their promoter (259):
676695928, 676696138, 676696454, 676697696, 676697712, 676697900, 676698004, 676698940, 676699396, 676699416, 676699674, 676699816, 676701062, 676701332, 676701666, 676702182, 676702246, 676702428, 676702638, 676702714, 676703196, 676703302, 676703864, 676704144, 676704216,
676704218, 676704698, 676704828, 676705004, 676705534, 676705746, 676706392, 676706502, 676706546, 676706864, 676707474, 676707774, 676708232, 676709956, 676710016, 676711098, 676711106, 676711254, 676712044, 676712120, 676712502, 676713098, 676713776, 676714448, 676714484,
676714532, 676714764, 676714844, 676715986, 676716106, 676716108, 676716168, 676716632, 676716954, 676717348, 676717488, 676717914, 676718034, 676718274, 676718542, 676720012, 676720108, 676720248, 676720814, 676720894, 676720998, 676722214, 676722216, 676723166, 676723452,
676723478, 676724054, 676724258, 676724260, 676724282, 676724534, 676725340, 676725376, 676725876, 676726042, 676726788, 676726926, 676727024, 676727552, 676727604, 676727918, 676728294, 676728844, 676729422, 676730076, 676731030, 676731492, 676731800, 676732266, 676732334,
676732948, 676733044, 676733052, 676733106, 676733128, 676733368, 676733588, 676733610, 676733828, 676734284, 676734386, 676734426, 676734508, 676735636, 676735816, 676735890, 676737114, 676737518, 676737536, 676738958, 676739266, 676739442, 676739532, 676739534, 676740188,
676741652, 676741950, 676742248, 676742752, 676743030, 676743186, 676743682, 676744132, 676744348, 676744352, 676744652, 676745176, 676746426, 676746460, 676746520, 676746988, 676747436, 676748626, 676748630, 676748828, 676749354, 676749430, 676750572, 676751150, 676751928,
676751960, 676752394, 676752432, 676752836, 676753812, 676754112, 676755936, 676755952, 676756312, 676756876, 676757166, 676757462, 676757580, 676757880, 676758786, 676758788, 676759822, 676759944, 676760308, 676760634, 676760734, 676760864, 676760956, 676762168, 676763218,
676763800, 676763808, 676764024, 676764112, 676764422, 676764852, 676764966, 676765280, 676766076, 676766418, 676766580, 676766906, 676767080, 676767962, 676768992, 676769498, 676770358, 676770566, 676770956, 676771692, 676772268, 676772474, 676772934, 676773390, 676773396,
676773632, 676773658, 676773766, 676773800, 676773802, 676773860, 676774724, 676774866, 676775840, 676776108, 676776158, 676776216, 676776278, 676776658, 676777362, 676777698, 676778096, 676778682, 676778708, 676778712, 676778846, 676779578, 676779618, 676779898, 676780500,
676780840, 676781304, 676781510, 676782152, 676782226, 676782974, 676783124, 676783138, 676783214, 676783446, 676783884, 676785000, 676785104, 676785578, 676785850, 676786388, 676786480, 676786484, 676787516, 676787762, 676788288, 676788352, 676788354, 676788466, 676788508,
676788738, 676789342, 676789536, 676791906, 676792710, 676793864, 676794348, 676794562, 676794760
